RNA biosynthesis > organelle machinery > RNA polymerase activities > plastid-encoded RNA polymerase (PEP) complex > essential co-factor components > component PAP5/TAC12
Oryza sativa ssp. indica, MapMan bin assignment (PLAZA 5.0)

Identifier: 15.6.1.2.2.5
Parent bin: RNA biosynthesis > organelle machinery > RNA polymerase activities > plastid-encoded RNA polymerase (PEP) complex > essential co-factor components

Genes assigned to this bin (1):
- OsR498G0102064700.01
